ecHepG2 (ecModels, ecHepG2): Beta oxidation of di-unsaturated fatty acids (n-6) (peroxisomal)
Organism: Homo sapiens
55 reactions and 10 genes.

reaction | equation | compartment | EC | gene rule | PMID
arm_HMR_3301: (arm) | linoleoyl-CoA + O2 -> pmet_HMR_3301 | peroxisome | - | ACOX3 or ACOX1 | -
HMR_3301No1: (No1) | 12.8601 prot_O15254 [extracellular] + pmet_HMR_3301 [peroxisome] -> H2O2 [peroxisome] + trans,cis,cis-2,9,12-octadecatrienoyl-CoA [peroxisome] | several | - | ACOX3 | -
HMR_3302No1: (No1) | H2O [peroxisome] + trans,cis,cis-2,9,12-octadecatrienoyl-CoA [peroxisome] + 1.5288e-07 prot_Q08426 [extracellular] -> (3S)-3-hydroxylinoleoyl-CoA [peroxisome] | several | - | EHHADH | -
arm_HMR_3304: (arm) | (3S)-3-hydroxylinoleoyl-CoA + NAD+ -> pmet_HMR_3304 | peroxisome | - | EHHADH or HSD17B4 | -
HMR_3304No1: (No1) | 1.5288e-07 prot_Q08426 [extracellular] + pmet_HMR_3304 [peroxisome] -> 3-oxolinoleoyl-CoA [peroxisome] + H+ [peroxisome] + NADH [peroxisome] | several | - | EHHADH | -
arm_HMR_3305: (arm) | 3-oxolinoleoyl-CoA + CoA -> pmet_HMR_3305 | peroxisome | - | ACAA1 or MYO5B | -
HMR_3305No1: (No1) | 1.8769e-05 prot_P09110 [extracellular] + pmet_HMR_3305 [peroxisome] -> acetyl-CoA [peroxisome] + cis,cis-palmito-7,10-dienoyl-CoA [peroxisome] | several | - | ACAA1 | -
arm_HMR_3306: (arm) | cis,cis-palmito-7,10-dienoyl-CoA + O2 -> pmet_HMR_3306 | peroxisome | - | ACOX3 or ACOX1 | -
HMR_3306No1: (No1) | 12.8601 prot_O15254 [extracellular] + pmet_HMR_3306 [peroxisome] -> H2O2 [peroxisome] + trans,cis,cis-2,7,10-hexadecatrienoyl-CoA [peroxisome] | several | - | ACOX3 | -
HMR_3307No1: (No1) | H2O [peroxisome] + trans,cis,cis-2,7,10-hexadecatrienoyl-CoA [peroxisome] + 1.5288e-07 prot_Q08426 [extracellular] -> (3S)-3-hydroxy-cis,cis-palmito-7,10-dienoyl-CoA [peroxisome] | several | - | EHHADH | -
arm_HMR_3309: (arm) | (3S)-3-hydroxy-cis,cis-palmito-7,10-dienoyl-CoA + NAD+ -> pmet_HMR_3309 | peroxisome | - | EHHADH or HSD17B4 | -
HMR_3309No1: (No1) | 1.5288e-07 prot_Q08426 [extracellular] + pmet_HMR_3309 [peroxisome] -> 3-oxo-cis,cis-7,10-hexadecadienoyl-CoA [peroxisome] + H+ [peroxisome] + NADH [peroxisome] | several | - | EHHADH | -
arm_HMR_3310: (arm) | 3-oxo-cis,cis-7,10-hexadecadienoyl-CoA + CoA -> pmet_HMR_3310 | peroxisome | - | ACAA1 or MYO5B | -
HMR_3310No1: (No1) | 1.8769e-05 prot_P09110 [extracellular] + pmet_HMR_3310 [peroxisome] -> acetyl-CoA [peroxisome] + cis,cis-myristo-5,8-dienoyl-CoA [peroxisome] | several | - | ACAA1 | -
arm_HMR_3311: (arm) | cis,cis-myristo-5,8-dienoyl-CoA + O2 -> pmet_HMR_3311 | peroxisome | - | ACOX3 or ACOX1 | -
HMR_3311No1: (No1) | 12.8601 prot_O15254 [extracellular] + pmet_HMR_3311 [peroxisome] -> H2O2 [peroxisome] + trans-2-cis,cis-5,8-tetradecatrienoyl-CoA [peroxisome] | several | - | ACOX3 | -
HMR_3312No1: (No1) | H2O [peroxisome] + trans-2-cis,cis-5,8-tetradecatrienoyl-CoA [peroxisome] + 1.5288e-07 prot_Q08426 [extracellular] -> 3(S)-hydroxy-(5Z,8Z)-tetradecadienoyl-CoA [peroxisome] | several | - | EHHADH | -
arm_HMR_3314: (arm) | 3(S)-hydroxy-(5Z,8Z)-tetradecadienoyl-CoA + NAD+ -> pmet_HMR_3314 | peroxisome | - | EHHADH or HSD17B4 | -
HMR_3314No1: (No1) | 1.5288e-07 prot_Q08426 [extracellular] + pmet_HMR_3314 [peroxisome] -> 3-oxo-cis,cis-5,8-tetradecadienoyl-CoA [peroxisome] + H+ [peroxisome] + NADH [peroxisome] | several | - | EHHADH | -
arm_HMR_3315: (arm) | 3-oxo-cis,cis-5,8-tetradecadienoyl-CoA + CoA -> pmet_HMR_3315 | peroxisome | - | ACAA1 or MYO5B | -
HMR_3315No1: (No1) | 1.8769e-05 prot_P09110 [extracellular] + pmet_HMR_3315 [peroxisome] -> acetyl-CoA [peroxisome] + cis,cis-3,6-dodecadienoyl-CoA [peroxisome] | several | - | ACAA1 | -
arm_HMR_3316: (arm) | cis,cis-3,6-dodecadienoyl-CoA + O2 -> pmet_HMR_3316 | peroxisome | - | EHHADH or ECI1 or ECI2 | -
HMR_3316No1: (No1) | 1.5288e-07 prot_Q08426 [extracellular] + pmet_HMR_3316 [peroxisome] -> H2O2 [peroxisome] + trans,cis-lauro-2,6-dienoyl-CoA [peroxisome] | several | - | EHHADH | -
HMR_3317No1: (No1) | H2O [peroxisome] + trans,cis-lauro-2,6-dienoyl-CoA [peroxisome] + 1.5288e-07 prot_Q08426 [extracellular] -> (3S)-3-hydroxydodec-cis-6-enoyl-CoA [peroxisome] | several | - | EHHADH | -
arm_HMR_3319: (arm) | (3S)-3-hydroxydodec-cis-6-enoyl-CoA + NAD+ -> pmet_HMR_3319 | peroxisome | - | EHHADH or HSD17B4 | -
HMR_3319No1: (No1) | 1.5288e-07 prot_Q08426 [extracellular] + pmet_HMR_3319 [peroxisome] -> 3-oxolaur-6-cis-enoyl-CoA [peroxisome] + H+ [peroxisome] + NADH [peroxisome] | several | - | EHHADH | -
arm_HMR_3320: (arm) | 3-oxolaur-6-cis-enoyl-CoA + CoA -> pmet_HMR_3320 | peroxisome | - | ACAA1 or MYO5B | -
HMR_3320No1: (No1) | 1.8769e-05 prot_P09110 [extracellular] + pmet_HMR_3320 [peroxisome] -> 4-cis-decenoyl-CoA [peroxisome] + acetyl-CoA [peroxisome] | several | - | ACAA1 | -
arm_HMR_3321: (arm) | 4-cis-decenoyl-CoA -> pmet_HMR_3321 | peroxisome | - | ACOX3 or ACOX1 | -
HMR_3321No1: (No1) | 12.8601 prot_O15254 [extracellular] + pmet_HMR_3321 [peroxisome] -> 2-trans-4-cis-decadienoyl-CoA [peroxisome] + 2 H+ [peroxisome] | several | - | ACOX3 | -
arm_HMR_3322: (arm) | 2-trans-4-cis-decadienoyl-CoA + NAD+ -> pmet_HMR_3322 | peroxisome | - | DECR1 or DECR2 | -
HMR_3322No1: (No1) | 6.4094e-05 prot_Q16698 [extracellular] + pmet_HMR_3322 [peroxisome] -> H+ [peroxisome] + NADH [peroxisome] + trans-3-decenoyl-CoA [peroxisome] | several | - | DECR1 | -
arm_HMR_3323_REV: (reversible) (arm) | trans-3-decenoyl-CoA -> pmet_HMR_3323_REV | peroxisome | - | EHHADH or ECI1 or ECI2 | -
HMR_3323_REVNo1: (reversible) (No1) | 1.5288e-07 prot_Q08426 [extracellular] + pmet_HMR_3323_REV [peroxisome] -> (2E)-decenoyl-CoA [peroxisome] | several | - | EHHADH | -
arm_HMR_3323: (arm) | (2E)-decenoyl-CoA -> pmet_HMR_3323 | peroxisome | - | EHHADH or ECI1 or ECI2 | -
HMR_3323No1: (No1) | 1.5288e-07 prot_Q08426 [extracellular] + pmet_HMR_3323 [peroxisome] -> trans-3-decenoyl-CoA [peroxisome] | several | - | EHHADH | -
HMR_3323No2: (No2) | 1.0175e-05 prot_P42126 [extracellular] + pmet_HMR_3323 [peroxisome] -> trans-3-decenoyl-CoA [peroxisome] | several | - | ECI1 | -
HMR_3323No3: (No3) | 1.0175e-05 prot_O75521 [extracellular] + pmet_HMR_3323 [peroxisome] -> trans-3-decenoyl-CoA [peroxisome] | several | - | ECI2 | -
HMR_3323_REVNo2: (reversible) (No2) | 1.0175e-05 prot_P42126 [extracellular] + pmet_HMR_3323_REV [peroxisome] -> (2E)-decenoyl-CoA [peroxisome] | several | - | ECI1 | -
HMR_3323_REVNo3: (reversible) (No3) | 1.0175e-05 prot_O75521 [extracellular] + pmet_HMR_3323_REV [peroxisome] -> (2E)-decenoyl-CoA [peroxisome] | several | - | ECI2 | -
HMR_3322No2: (No2) | 6.4094e-05 prot_Q9NUI1 [extracellular] + pmet_HMR_3322 [peroxisome] -> H+ [peroxisome] + NADH [peroxisome] + trans-3-decenoyl-CoA [peroxisome] | several | - | DECR2 | -
HMR_3321No2: (No2) | 12.8601 prot_Q15067 [extracellular] + pmet_HMR_3321 [peroxisome] -> 2-trans-4-cis-decadienoyl-CoA [peroxisome] + 2 H+ [peroxisome] | several | - | ACOX1 | -
HMR_3320No2: (No2) | 1.8769e-05 prot_Q9ULV0 [extracellular] + pmet_HMR_3320 [peroxisome] -> 4-cis-decenoyl-CoA [peroxisome] + acetyl-CoA [peroxisome] | several | - | MYO5B | -
HMR_3319No2: (No2) | 1.4172e-06 prot_P51659 [extracellular] + pmet_HMR_3319 [peroxisome] -> 3-oxolaur-6-cis-enoyl-CoA [peroxisome] + H+ [peroxisome] + NADH [peroxisome] | several | - | HSD17B4 | -
HMR_3316No2: (No2) | 1.0175e-05 prot_P42126 [extracellular] + pmet_HMR_3316 [peroxisome] -> H2O2 [peroxisome] + trans,cis-lauro-2,6-dienoyl-CoA [peroxisome] | several | - | ECI1 | -
HMR_3316No3: (No3) | 1.0175e-05 prot_O75521 [extracellular] + pmet_HMR_3316 [peroxisome] -> H2O2 [peroxisome] + trans,cis-lauro-2,6-dienoyl-CoA [peroxisome] | several | - | ECI2 | -
HMR_3315No2: (No2) | 1.8769e-05 prot_Q9ULV0 [extracellular] + pmet_HMR_3315 [peroxisome] -> acetyl-CoA [peroxisome] + cis,cis-3,6-dodecadienoyl-CoA [peroxisome] | several | - | MYO5B | -
HMR_3314No2: (No2) | 1.4172e-06 prot_P51659 [extracellular] + pmet_HMR_3314 [peroxisome] -> 3-oxo-cis,cis-5,8-tetradecadienoyl-CoA [peroxisome] + H+ [peroxisome] + NADH [peroxisome] | several | - | HSD17B4 | -
HMR_3311No2: (No2) | 12.8601 prot_Q15067 [extracellular] + pmet_HMR_3311 [peroxisome] -> H2O2 [peroxisome] + trans-2-cis,cis-5,8-tetradecatrienoyl-CoA [peroxisome] | several | - | ACOX1 | -
HMR_3310No2: (No2) | 1.8769e-05 prot_Q9ULV0 [extracellular] + pmet_HMR_3310 [peroxisome] -> acetyl-CoA [peroxisome] + cis,cis-myristo-5,8-dienoyl-CoA [peroxisome] | several | - | MYO5B | -
HMR_3309No2: (No2) | 1.4172e-06 prot_P51659 [extracellular] + pmet_HMR_3309 [peroxisome] -> 3-oxo-cis,cis-7,10-hexadecadienoyl-CoA [peroxisome] + H+ [peroxisome] + NADH [peroxisome] | several | - | HSD17B4 | -
HMR_3306No2: (No2) | 12.8601 prot_Q15067 [extracellular] + pmet_HMR_3306 [peroxisome] -> H2O2 [peroxisome] + trans,cis,cis-2,7,10-hexadecatrienoyl-CoA [peroxisome] | several | - | ACOX1 | -
HMR_3305No2: (No2) | 1.8769e-05 prot_Q9ULV0 [extracellular] + pmet_HMR_3305 [peroxisome] -> acetyl-CoA [peroxisome] + cis,cis-palmito-7,10-dienoyl-CoA [peroxisome] | several | - | MYO5B | -
HMR_3304No2: (No2) | 1.4172e-06 prot_P51659 [extracellular] + pmet_HMR_3304 [peroxisome] -> 3-oxolinoleoyl-CoA [peroxisome] + H+ [peroxisome] + NADH [peroxisome] | several | - | HSD17B4 | -
HMR_3301No2: (No2) | 12.8601 prot_Q15067 [extracellular] + pmet_HMR_3301 [peroxisome] -> H2O2 [peroxisome] + trans,cis,cis-2,9,12-octadecatrienoyl-CoA [peroxisome] | several | - | ACOX1 | -

Genes: ACOX3, ACOX1, EHHADH, HSD17B4, ACAA1, MYO5B, ECI1, ECI2, DECR1, DECR2